Oxidative phosphorylation - Exiguobacterium sibiricum
KEGG pathway esi00190
Organism: Exiguobacterium sibiricum (Prokaryotes > Bacteria > Bacilli > Exiguobacterium)
The steps and any description are KEGG's general ones. This genome's genes are matched to them by orthology.
Class: Metabolism > Energy metabolism

Reactions:
Succinate + Quinone => Fumarate + Hydroquinone. Quinone + Succinate <=> Hydroquinone + Fumarate (R02164, EC 1.3.5.1). Catalysed by succinate dehydrogenase flavoprotein subunit: Exig_2157; succinate dehydrogenase iron-sulfur subunit: Exig_2156; succinate dehydrogenase cytochrome b subunit: Exig_2158.

Other genes on the map:
Exig_2312: FAD-dependent pyridine nucleotide-disulphide oxidoreductase [K03885; EC 1.6.5.9]
Exig_1789: Rieske (2Fe-2S) domain protein [K03886; EC 7.1.1.8]
Exig_1788: Cytochrome b/b6 domain [K03887; EC 7.1.1.8]
Exig_1787: menaquinol-cytochrome c reductase cytochrome b/c subunit [K03888; EC 7.1.1.8]
Exig_1989: protoheme IX farnesyltransferase [K02257; EC 2.5.1.141]
Exig_1985: cytochrome C oxidase subunit IV [K02277; EC 7.1.1.9]
Exig_1986: cytochrome c oxidase subunit III [K02276; EC 7.1.1.9]
Exig_0598: cytochrome c oxidase subunit I [K02274; EC 7.1.1.9]
Exig_1987: cytochrome c oxidase, subunit I [K02274; EC 7.1.1.9]
Exig_0597: cytochrome c oxidase subunit II [K02275; EC 7.1.1.9]
Exig_1988: cytochrome c oxidase, subunit II [K02275; EC 7.1.1.9]
Exig_1990: cytochrome oxidase assembly [K02259; EC 1.17.99.9]
Exig_2018: cytochrome bd ubiquinol oxidase subunit I [K00425; EC 7.1.1.7]
Exig_2017: cytochrome bd-type quinol oxidase subunit 2 [K00426; EC 7.1.1.7]
Exig_2678: ATP synthase F1, alpha subunit [K02111; EC 7.1.2.2, 7.2.2.1]
Exig_2676: ATP synthase F1, beta subunit [K02112; EC 7.1.2.2, 7.2.2.1]
Exig_2677: ATP synthase F1, gamma subunit [K02115]
Exig_2679: ATP synthase F1, delta subunit [K02113]
Exig_2675: ATP synthase F1, epsilon subunit [K02114]
Exig_2682: ATP synthase F0, A subunit [K02108]
Exig_2680: ATP synthase F0, B subunit [K02109]
Exig_2681: ATP synthase F0, C subunit [K02110]
Exig_0945: Inorganic diphosphatase [K15986; EC 3.6.1.1]
Exig_2410: HAD-superfamily hydrolase, subfamily IA, variant 1 [K06019; EC 3.6.1.1]
Exig_0846: Polyphosphate kinase [K00937; EC 2.7.4.1]

Modules complete in this genome:
Cytochrome bc1 complex respiratory unit (M00151)
Cytochrome c oxidase, prokaryotes (M00155)
F-type ATPase, prokaryotes and chloroplasts (M00157)
